L-lysine biosynthesis via DAP pathway in Teichococcus deserti

Class: Amino-acid biosynthesis. Proteins placed by automatic annotation (unreviewed entries).

Sub-pathway: (S)-tetrahydrodipicolinate from L-aspartate
Step 1 of 4: aspartate kinase (EC 2.7.2.4). Genes: BKE38_27220 (A0A1V2GV05)
  L-aspartate + ATP = 4-phospho-L-aspartate + ADP [RHEA:23776]
Step 2 of 4: aspartate-semialdehyde dehydrogenase (EC 1.2.1.11). Genes: asd (BKE38_14345, A0A1V2H0Y7), asd (BKE38_05900, A0A1V2H660)
  L-aspartate 4-semialdehyde + phosphate + NADP(+) = 4-phospho-L-aspartate + NADPH + H(+) [RHEA:24284]
Step 3 of 4: 4-hydroxy-tetrahydrodipicolinate synthase (EC 4.3.3.7). Genes: dapA (BKE38_25415, A0A1V2GXM7), dapA (BKE38_13230, A0A1V2H3N5)
  L-aspartate 4-semialdehyde + pyruvate = (2S,4S)-4-hydroxy-2,3,4,5-tetrahydrodipicolinate + H2O + H(+) [RHEA:34171]
Step 4 of 4: 4-hydroxy-tetrahydrodipicolinate reductase (EC 1.17.1.8). Genes: dapB (BKE38_12280, A0A1V2H4L9)
  (S)-2,3,4,5-tetrahydrodipicolinate + NADP(+) + H2O = (2S,4S)-4-hydroxy-2,3,4,5-tetrahydrodipicolinate + NADPH + H(+) [RHEA:35331]
  (S)-2,3,4,5-tetrahydrodipicolinate + NAD(+) + H2O = (2S,4S)-4-hydroxy-2,3,4,5-tetrahydrodipicolinate + NADH + H(+) [RHEA:35323]

Sub-pathway: LL-2,6-diaminopimelate from (S)-tetrahydrodipicolinate (succinylase route)
Step 1 of 3: 2,3,4,5-tetrahydropyridine-2,6-dicarboxylate N-succinyltransferase (EC 2.3.1.117). Genes: dapD (BKE38_02135, A0A1V2H8D9)
  (S)-2,3,4,5-tetrahydrodipicolinate + succinyl-CoA + H2O = (S)-2-succinylamino-6-oxoheptanedioate + CoA [RHEA:17325]
Step 3 of 3: succinyl-diaminopimelate desuccinylase (EC 3.5.1.18). Genes: dapE (BKE38_02140, A0A1V2HA00)
  N-succinyl-(2S,6S)-2,6-diaminopimelate + H2O = (2S,6S)-2,6-diaminopimelate + succinate [RHEA:22608]

Sub-pathway: DL-2,6-diaminopimelate from LL-2,6-diaminopimelate
Step 1 of 1: diaminopimelate epimerase (EC 5.1.1.7). Genes: dapF (BKE38_13375, A0A1V2H201)
  (2S,6S)-2,6-diaminopimelate = meso-2,6-diaminopimelate [RHEA:15393]

Sub-pathway: L-lysine from DL-2,6-diaminopimelate
Step 1 of 1: diaminopimelate decarboxylase (EC 4.1.1.20). Genes: lysA (BKE38_18780, A0A1V2H151)
  meso-2,6-diaminopimelate + H(+) = L-lysine + CO2 [RHEA:15101]
